Pathway: Fatty acid biosynthesis - Myotis lucifugus (little brown bat)
KEGG pathway mlf00061
Organism: Myotis lucifugus (little brown bat) (Eukaryotes > Animals > Mammals > Chiroptera)
Derived from the reference map by orthology, which does not show that the pathway is active here.
Class: Metabolism > Lipid metabolism

Fatty acid biosynthesis, initiation (module M00082, partly present):
Step 1: Acetyl-CoA <=> Malonyl-CoA. ATP + Acetyl-CoA + HCO3- <=> ADP + Orthophosphate + Malonyl-CoA (R00742, EC 6.4.1.2). Catalysed by acetyl-CoA carboxylase / biotin carboxylase 2: ACACB (102439451); acetyl-CoA carboxylase / biotin carboxylase 1: ACACA (102441432).
Step 2: Malonyl-CoA => Malonyl-[acyl-carrier protein]. Malonyl-CoA + Acyl-carrier protein <=> CoA + Malonyl-[acyl-carrier protein] (R01626, EC 2.3.1.39). Catalysed by [acyl-carrier-protein] S-malonyltransferase: MCAT (102423978).
Step 3: From the substrate of step 1: Acetyl-CoA => Acetyl-[acyl-carrier protein]. Reaction R01624. No gene is listed for this step.
Step 4: Acetyl-[acyl-carrier protein] + Malonyl-[acyl-carrier protein] => Acetoacetyl-[acp]. Acetyl-[acyl-carrier protein] + Malonyl-[acyl-carrier protein] <=> Acetoacetyl-[acp] + CO2 + Acyl-carrier protein (R04355, EC 2.3.1.179). Catalysed by 3-oxoacyl-[acyl-carrier-protein] synthase II: OXSM (102425010).

Further reactions:
* Acetoacetyl-[acp] <=> (3R)-3-Hydroxybutanoyl-[acyl-carrier protein]. (3R)-3-Hydroxybutanoyl-[acyl-carrier protein] + NADP+ <=> Acetoacetyl-[acp] + NADPH + H+ (R04533, EC 1.1.1.-). Catalysed by carbonyl reductase 4 / 3-oxoacyl-[acyl-carrier protein] reductase beta subunit: 102418604, CBR4 (102419857).
* (3R)-3-Hydroxybutanoyl-[acyl-carrier protein] <=> But-2-enoyl-[acyl-carrier protein]. (3R)-3-Hydroxybutanoyl-[acyl-carrier protein] <=> But-2-enoyl-[acyl-carrier protein] + H2O (R04428, EC 4.2.1.-). Catalysed by 3-hydroxyacyl-thioester dehydratase, animal type: 111828449.
* But-2-enoyl-[acyl-carrier protein] <=> Butyryl-[acp]. Butyryl-[acp] + NADP+ <=> But-2-enoyl-[acyl-carrier protein] + NADPH + H+ (R04430, EC 1.3.1.-). Catalysed by mitochondrial enoyl-[acyl-carrier protein] reductase / trans-2-enoyl-CoA reductase: MECR (102420159).
* Butyryl-[acp] + Malonyl-[acyl-carrier protein] => 3-Oxohexanoyl-[acp]. Butyryl-[acp] + Malonyl-[acyl-carrier protein] <=> 3-Oxohexanoyl-[acp] + CO2 + Acyl-carrier protein (R04952, EC 2.3.1.179). Catalysed by 3-oxoacyl-[acyl-carrier-protein] synthase II: OXSM.
* 3-Oxohexanoyl-[acp] <=> (3R)-3-Hydroxyhexanoyl-[acyl-carrier protein]. (3R)-3-Hydroxyhexanoyl-[acyl-carrier protein] + NADP+ <=> 3-Oxohexanoyl-[acp] + NADPH + H+ (R04953, EC 1.1.1.-). Catalysed by carbonyl reductase 4 / 3-oxoacyl-[acyl-carrier protein] reductase beta subunit: 102418604, CBR4.
* (3R)-3-Hydroxyhexanoyl-[acyl-carrier protein] <=> trans-Hex-2-enoyl-[acp]. (3R)-3-Hydroxyhexanoyl-[acyl-carrier protein] <=> trans-Hex-2-enoyl-[acp] + H2O (R04954, EC 4.2.1.-). Catalysed by 3-hydroxyacyl-thioester dehydratase, animal type: 111828449.
* trans-Hex-2-enoyl-[acp] <=> Hexanoyl-[acp]. Hexanoyl-[acp] + NADP+ <=> trans-Hex-2-enoyl-[acp] + NADPH + H+ (R04956, EC 1.3.1.-). Catalysed by mitochondrial enoyl-[acyl-carrier protein] reductase / trans-2-enoyl-CoA reductase: MECR.
* Hexanoyl-[acp] + Malonyl-[acyl-carrier protein] => 3-Oxooctanoyl-[acp]. Hexanoyl-[acp] + Malonyl-[acyl-carrier protein] <=> 3-Oxooctanoyl-[acp] + CO2 + Acyl-carrier protein (R04957, EC 2.3.1.179). Catalysed by 3-oxoacyl-[acyl-carrier-protein] synthase II: OXSM.
* 3-Oxooctanoyl-[acp] <=> (3R)-3-Hydroxyoctanoyl-[acyl-carrier protein]. (3R)-3-Hydroxyoctanoyl-[acyl-carrier protein] + NADP+ <=> 3-Oxooctanoyl-[acp] + NADPH + H+ (R04536, EC 1.1.1.-). Catalysed by carbonyl reductase 4 / 3-oxoacyl-[acyl-carrier protein] reductase beta subunit: 102418604, CBR4.
* (3R)-3-Hydroxyoctanoyl-[acyl-carrier protein] <=> trans-Oct-2-enoyl-[acp]. (3R)-3-Hydroxyoctanoyl-[acyl-carrier protein] <=> trans-Oct-2-enoyl-[acp] + H2O (R04537, EC 4.2.1.-). Catalysed by 3-hydroxyacyl-thioester dehydratase, animal type: 111828449.
* trans-Oct-2-enoyl-[acp] <=> Octanoyl-[acp]. Octanoyl-[acp] + NADP+ <=> trans-Oct-2-enoyl-[acp] + NADPH + H+ (R04959, EC 1.3.1.-). Catalysed by mitochondrial enoyl-[acyl-carrier protein] reductase / trans-2-enoyl-CoA reductase: MECR.
* Octanoyl-[acp] + Malonyl-[acyl-carrier protein] => 3-Oxodecanoyl-[acp]. Octanoyl-[acp] + Malonyl-[acyl-carrier protein] <=> 3-Oxodecanoyl-[acp] + CO2 + Acyl-carrier protein (R04960, EC 2.3.1.179). Catalysed by 3-oxoacyl-[acyl-carrier-protein] synthase II: OXSM.
* 3-Oxodecanoyl-[acp] <=> (3R)-3-Hydroxydecanoyl-[acyl-carrier protein]. (3R)-3-Hydroxydecanoyl-[acyl-carrier protein] + NADP+ <=> 3-Oxodecanoyl-[acp] + NADPH (R04534, EC 1.1.1.-). Catalysed by carbonyl reductase 4 / 3-oxoacyl-[acyl-carrier protein] reductase beta subunit: 102418604, CBR4.
* (3R)-3-Hydroxydecanoyl-[acyl-carrier protein] <=> trans-Dec-2-enoyl-[acp]. (3R)-3-Hydroxydecanoyl-[acyl-carrier protein] <=> trans-Dec-2-enoyl-[acp] + H2O (R04535, EC 4.2.1.-). Catalysed by 3-hydroxyacyl-thioester dehydratase, animal type: 111828449.
* trans-Dec-2-enoyl-[acp] <=> Decanoyl-[acp]. Decanoyl-[acp] + NADP+ <=> trans-Dec-2-enoyl-[acp] + NADPH + H+ (R04962, EC 1.3.1.-). Catalysed by mitochondrial enoyl-[acyl-carrier protein] reductase / trans-2-enoyl-CoA reductase: MECR.
* Decanoyl-[acp] + Malonyl-[acyl-carrier protein] => 3-Oxododecanoyl-[acp]. Decanoyl-[acp] + Malonyl-[acyl-carrier protein] <=> 3-Oxododecanoyl-[acp] + CO2 + Acyl-carrier protein (R04963, EC 2.3.1.179). Catalysed by 3-oxoacyl-[acyl-carrier-protein] synthase II: OXSM.
* 3-Oxododecanoyl-[acp] <=> (3R)-3-Hydroxydodecanoyl-[acyl-carrier protein]. (3R)-3-Hydroxydodecanoyl-[acyl-carrier protein] + NADP+ <=> 3-Oxododecanoyl-[acp] + NADPH + H+ (R04964, EC 1.1.1.-). Catalysed by carbonyl reductase 4 / 3-oxoacyl-[acyl-carrier protein] reductase beta subunit: 102418604, CBR4.
* (3R)-3-Hydroxydodecanoyl-[acyl-carrier protein] <=> trans-Dodec-2-enoyl-[acp]. (3R)-3-Hydroxydodecanoyl-[acyl-carrier protein] <=> trans-Dodec-2-enoyl-[acp] + H2O (R04965, EC 4.2.1.-). Catalysed by 3-hydroxyacyl-thioester dehydratase, animal type: 111828449.
* trans-Dodec-2-enoyl-[acp] <=> Dodecanoyl-[acyl-carrier protein]. Dodecanoyl-[acyl-carrier protein] + NADP+ <=> trans-Dodec-2-enoyl-[acp] + NADPH + H+ (R04725, EC 1.3.1.-). Catalysed by mitochondrial enoyl-[acyl-carrier protein] reductase / trans-2-enoyl-CoA reductase: MECR.
* Dodecanoyl-[acyl-carrier protein] + Malonyl-[acyl-carrier protein] => 3-Oxotetradecanoyl-[acp]. Dodecanoyl-[acyl-carrier protein] + Malonyl-[acyl-carrier protein] <=> 3-Oxotetradecanoyl-[acp] + CO2 + Acyl-carrier protein (R04726, EC 2.3.1.179). Catalysed by 3-oxoacyl-[acyl-carrier-protein] synthase II: OXSM.
* 3-Oxotetradecanoyl-[acp] <=> (3R)-3-Hydroxytetradecanoyl-[acyl-carrier protein]. (3R)-3-Hydroxytetradecanoyl-[acyl-carrier protein] + NADP+ <=> 3-Oxotetradecanoyl-[acp] + NADPH + H+ (R04566, EC 1.1.1.-). Catalysed by carbonyl reductase 4 / 3-oxoacyl-[acyl-carrier protein] reductase beta subunit: 102418604, CBR4.
* (3R)-3-Hydroxytetradecanoyl-[acyl-carrier protein] <=> trans-Tetradec-2-enoyl-[acp]. (3R)-3-Hydroxytetradecanoyl-[acyl-carrier protein] <=> trans-Tetradec-2-enoyl-[acp] + H2O (R04568, EC 4.2.1.-). Catalysed by 3-hydroxyacyl-thioester dehydratase, animal type: 111828449.
* trans-Tetradec-2-enoyl-[acp] <=> Tetradecanoyl-[acp]. Tetradecanoyl-[acp] + NADP+ <=> trans-Tetradec-2-enoyl-[acp] + NADPH + H+ (R04967, EC 1.3.1.-). Catalysed by mitochondrial enoyl-[acyl-carrier protein] reductase / trans-2-enoyl-CoA reductase: MECR.
* Tetradecanoyl-[acp] + Malonyl-[acyl-carrier protein] => 3-Oxohexadecanoyl-[acp]. Tetradecanoyl-[acp] + Malonyl-[acyl-carrier protein] <=> 3-Oxohexadecanoyl-[acp] + CO2 + Acyl-carrier protein (R04968, EC 2.3.1.179). Catalysed by 3-oxoacyl-[acyl-carrier-protein] synthase II: OXSM.
* 3-Oxohexadecanoyl-[acp] <=> (3R)-3-Hydroxypalmitoyl-[acyl-carrier protein]. (3R)-3-Hydroxypalmitoyl-[acyl-carrier protein] + NADP+ <=> 3-Oxohexadecanoyl-[acp] + NADPH + H+ (R04543, EC 1.1.1.-). Catalysed by carbonyl reductase 4 / 3-oxoacyl-[acyl-carrier protein] reductase beta subunit: 102418604, CBR4.
* (3R)-3-Hydroxypalmitoyl-[acyl-carrier protein] <=> trans-Hexadec-2-enoyl-[acp]. (3R)-3-Hydroxypalmitoyl-[acyl-carrier protein] <=> trans-Hexadec-2-enoyl-[acp] + H2O (R04544, EC 4.2.1.-). Catalysed by 3-hydroxyacyl-thioester dehydratase, animal type: 111828449.
* trans-Hexadec-2-enoyl-[acp] <=> Hexadecanoyl-[acp]. Hexadecanoyl-[acp] + NADP+ <=> trans-Hexadec-2-enoyl-[acp] + NADPH + H+ (R04970, EC 1.3.1.-). Catalysed by mitochondrial enoyl-[acyl-carrier protein] reductase / trans-2-enoyl-CoA reductase: MECR.
* Hexadecanoic acid => Palmitoyl-CoA. ATP + Hexadecanoic acid + CoA <=> AMP + Palmitoyl-CoA + Diphosphate (R01280, EC 6.2.1.3). Catalysed by long-chain-fatty-acid---CoA ligase: ACSL5 (102426690), ACSL6 (102427269), ACSL1 (102437099), ACSL3 (102439168), ACSL4 (102443032); long-chain-fatty-acid---CoA ligase: ACSBG1 (102421765), ACSBG2 (102440226).
* Acyl-[acyl-carrier protein] + Malonyl-[acyl-carrier protein] => 3-Oxoacyl-[acyl-carrier protein]. Acyl-[acyl-carrier protein] + Malonyl-[acyl-carrier protein] <=> 3-Oxoacyl-[acyl-carrier protein] + CO2 + Acyl-carrier protein (R02768, EC 2.3.1.179). Catalysed by 3-oxoacyl-[acyl-carrier-protein] synthase II: OXSM.
* 3-Oxoacyl-[acyl-carrier protein] <=> (3R)-3-Hydroxyacyl-[acyl-carrier protein]. (3R)-3-Hydroxyacyl-[acyl-carrier protein] + NADP+ <=> 3-Oxoacyl-[acyl-carrier protein] + NADPH + H+ (R02767, EC 1.1.1.-). Catalysed by carbonyl reductase 4 / 3-oxoacyl-[acyl-carrier protein] reductase beta subunit: 102418604, CBR4.
* (3R)-3-Hydroxyacyl-[acyl-carrier protein] <=> trans-2,3-Dehydroacyl-[acyl-carrier protein]. (3R)-3-Hydroxyacyl-[acyl-carrier protein] <=> trans-2,3-Dehydroacyl-[acyl-carrier protein] + H2O (R10208, EC 4.2.1.-). Catalysed by 3-hydroxyacyl-thioester dehydratase, animal type: 111828449.
* trans-2,3-Dehydroacyl-[acyl-carrier protein] <=> Acyl-[acyl-carrier protein]. Acyl-[acyl-carrier protein] + NADP+ <=> trans-2,3-Dehydroacyl-[acyl-carrier protein] + NADPH + H+ (R01404, EC 1.3.1.-). Catalysed by mitochondrial enoyl-[acyl-carrier protein] reductase / trans-2-enoyl-CoA reductase: MECR.
* Hexadecanoyl-[acp] + Malonyl-[acyl-carrier protein] => 3-Oxostearoyl-[acp]. Hexadecanoyl-[acp] + Malonyl-[acyl-carrier protein] <=> 3-Oxostearoyl-[acp] + Acyl-carrier protein + CO2 (R07762, EC 2.3.1.179). Catalysed by 3-oxoacyl-[acyl-carrier-protein] synthase II: OXSM.
* Octanoyl-[acp] => Octanoic acid. Octanoyl-[acp] + H2O <=> Acyl-carrier protein + Octanoic acid (R08157, EC 3.1.2.21). Catalysed by medium-chain acyl-[acyl-carrier-protein] hydrolase: OLAH (102436487).
* Decanoyl-[acp] => Decanoic acid. Decanoyl-[acp] + H2O <=> Acyl-carrier protein + Decanoic acid (R08158, EC 3.1.2.21). Catalysed by medium-chain acyl-[acyl-carrier-protein] hydrolase: OLAH.
* Dodecanoyl-[acyl-carrier protein] => Dodecanoic acid. Dodecanoyl-[acyl-carrier protein] + H2O <=> Acyl-carrier protein + Dodecanoic acid (R04014, EC 3.1.2.21). Catalysed by medium-chain acyl-[acyl-carrier-protein] hydrolase: OLAH.
* Long-chain fatty acid => Long-chain acyl-CoA. ATP + Long-chain fatty acid + CoA <=> AMP + Diphosphate + Long-chain acyl-CoA (R00390, EC 6.2.1.3). Catalysed by long-chain-fatty-acid---CoA ligase: ACSL5, ACSL6, ACSL1, ACSL3, ACSL4; long-chain-fatty-acid---CoA ligase: ACSBG1, ACSBG2.
* Malonate => Malonyl-CoA. ATP + Malonate + CoA <=> AMP + Diphosphate + Malonyl-CoA (R12300, EC 6.2.1.76, 6.2.1.-). Catalysed by malonyl-CoA/methylmalonyl-CoA synthetase: ACSF3 (102430343).
* Long-chain acyl-[acyl-carrier protein] => Long-chain fatty acid. Long-chain acyl-[acyl-carrier protein] + H2O <=> Acyl-carrier protein + Long-chain fatty acid (R12329, EC 3.1.2.21). Catalysed by medium-chain acyl-[acyl-carrier-protein] hydrolase: OLAH.

Other genes on the map:
* HSD17B8 (102441694): estradiol 17-beta-dehydrogenase 8 isoform X1 [K13370; EC 1.1.1.62, 1.1.1.239]

Compounds on the reference map, across all species:
Acetyl-CoA; Malonyl-CoA; Palmitoyl-CoA; Acyl-[acyl-carrier protein]; Acyl-carrier protein; Hexadecanoic acid; Malonate; Long-chain fatty acid; 3-Oxoacyl-[acyl-carrier protein]; trans-2,3-Dehydroacyl-[acyl-carrier protein]; (9Z)-Octadecenoic acid; Oleoyl-[acyl-carrier protein]; Malonyl-[acyl-carrier protein]; (3R)-3-Hydroxyacyl-[acyl-carrier protein]; Octadecanoic acid; Decanoic acid; Dodecanoic acid; Long-chain acyl-CoA; Acetyl-[acyl-carrier protein]; Octadecanoyl-[acyl-carrier protein]; cis-Dec-3-enoyl-[acp]; But-2-enoyl-[acyl-carrier protein]; (3R)-3-Hydroxybutanoyl-[acyl-carrier protein]; (3R)-3-Hydroxydecanoyl-[acyl-carrier protein]; (3R)-3-Hydroxyoctanoyl-[acyl-carrier protein]; (3R)-3-Hydroxypalmitoyl-[acyl-carrier protein]; (3R)-3-Hydroxytetradecanoyl-[acyl-carrier protein]; Dodecanoyl-[acyl-carrier protein]; Acetoacetyl-[acp]; Butyryl-[acp]; 3-Oxohexanoyl-[acp]; (3R)-3-Hydroxyhexanoyl-[acyl-carrier protein]; trans-Hex-2-enoyl-[acp]; Hexanoyl-[acp]; 3-Oxooctanoyl-[acp]; trans-Oct-2-enoyl-[acp]; Octanoyl-[acp]; 3-Oxodecanoyl-[acp]; trans-Dec-2-enoyl-[acp]; Decanoyl-[acp]; 3-Oxododecanoyl-[acp]; (3R)-3-Hydroxydodecanoyl-[acyl-carrier protein]; trans-Dodec-2-enoyl-[acp]; 3-Oxotetradecanoyl-[acp]; trans-Tetradec-2-enoyl-[acp]; Tetradecanoyl-[acp]; 3-Oxohexadecanoyl-[acp]; trans-Hexadec-2-enoyl-[acp]; Hexadecanoyl-[acp]; Octanoic acid; Tetradecanoic acid; (9Z)-Hexadecenoic acid; 3-Oxostearoyl-[acp]; (3R)-3-Hydroxyoctadecanoyl-[acyl-carrier protein]; (2E)-Octadecenoyl-[acp]; Hexadecenoyl-[acyl-carrier protein]; Long-chain acyl-[acyl-carrier protein]; n-7 Unsaturated acyl-[acyl-carrier protein]

Modules complete in this genome:
* beta-Oxidation, acyl-CoA synthesis (M00086)
* Fatty acid biosynthesis in mitochondria, animals (M00873)

Related pathways:
* Citrate cycle (TCA cycle); Fatty acid elongation; Fatty acid degradation; beta-Alanine metabolism; Glycerolipid metabolism; Glycerophospholipid metabolism; Pyruvate metabolism; Lipoic acid metabolism
